Ligases: forming carbon-oxygen bonds (EC 6.1) in the metabolic network rhea_ARCFU of Archaeoglobus fulgidus (strain ATCC 49558 / DSM 4304 / JCM 9628 / NBRC 100126 / VC-16)

- tyrosine--tRNA ligase: tRNA(Tyr) + ATP + L-tyrosine <=> diphosphate + AMP + L-Tyrosyl-tRNA(Tyr) [generic compartment 1]. Genes: AF_RS03930. EC 6.1.1.1
- valine--tRNA ligase: tRNA(Val) + L-valine + ATP <=> diphosphate + AMP + L-Valyl-tRNA(Val) [generic compartment 1]. Genes: valS. EC 6.1.1.9
- isoleucine--tRNA ligase: tRNA(Ile) + L-isoleucine + ATP <=> diphosphate + AMP + L-Isoleucyl-tRNA(Ile) [generic compartment 1]. Genes: ileS. EC 6.1.1.5
- leucine--tRNA ligase: tRNA(Leu) + L-leucine + ATP <=> diphosphate + AMP + L-Leucyl-tRNA(Leu) [generic compartment 1]. Genes: leuS. EC 6.1.1.4
- serine--tRNA ligase: tRNA(Ser) + ATP + L-serine <=> L-seryl-tRNA(Ser) + diphosphate + AMP [generic compartment 1]. Genes: serS. EC 6.1.1.11
- alanine--tRNA ligase: tRNA(Ala) + L-alanine + ATP <=> diphosphate + AMP + L-Alanyl-tRNA(Ala) [generic compartment 1]. Genes: alaS. EC 6.1.1.7
- methionine--tRNA ligase: tRNA(Met) + ATP + L-methionine <=> diphosphate + AMP + L-Methionyl-tRNA (Met) [generic compartment 1]. Genes: metG. EC 6.1.1.10
- proline--tRNA ligase: tRNA(Pro) + L-proline + ATP <=> diphosphate + AMP + L-Prolyl-tRNA(Pro) [generic compartment 1]. Genes: proS. EC 6.1.1.15
- glycine--tRNA ligase: tRNA(Gly) + ATP + glycine <=> diphosphate + AMP + Glycyl-tRNA(Gly) [generic compartment 1]. Genes: glyS. EC 6.1.1.14
- histidine--tRNA ligase: tRNA(His) + L-histidine + ATP <=> diphosphate + AMP + L-Histidyl-tRNA(His) [generic compartment 1]. Genes: hisS. EC 6.1.1.21
- cysteine--tRNA ligase: tRNA(Cys) + ATP + L-cysteine <=> diphosphate + AMP + L-Cysteinyl-tRNA(Cys) [generic compartment 1]. Genes: cysS. EC 6.1.1.16
- aspartate--tRNA(Asn) ligase: tRNA(Asx) + L-aspartate + ATP <=> L-aspartyl-tRNA(Asx) + diphosphate + AMP [generic compartment 1]. Genes: aspS. EC 6.1.1.23
- phenylalanine--tRNA ligase: tRNA(Phe) + ATP + L-phenylalanine <=> diphosphate + AMP + L-Phenylalanyl-tRNA(Phe) [generic compartment 1]. Genes: pheS or pheT. EC 6.1.1.20
- arginine--tRNA ligase: tRNA(Arg) + ATP + L-arginine <=> diphosphate + AMP + L-Arginyl-tRNA(Arg) [generic compartment 1]. Genes: argS. EC 6.1.1.19
- lysine--tRNA ligase: L-lysyl-tRNA(Lys) + diphosphate + AMP <=> tRNA(Lys) + L-lysine + ATP [generic compartment 1]. Genes: lysS. EC 6.1.1.6
- glutamate--tRNA ligase: tRNA(Glu) + ATP + L-glutamate <=> diphosphate + AMP + L-Glutamyl-tRNA(Glu) [generic compartment 1]. Genes: gltX. EC 6.1.1.17
- tryptophan--tRNA ligase: tRNA(Trp) + L-tryptophan + ATP <=> diphosphate + AMP + L-Tryptophanyl-tRNA(Trp) [generic compartment 1]. Genes: AF_RS08520. EC 6.1.1.2
- threonine--tRNA ligase: tRNA(Thr) + ATP + L-threonine <=> diphosphate + AMP + L-Threonyl-tRNA(Thr) [generic compartment 1]. Genes: AF_RS02785. EC 6.1.1.3
- O-phosphoserine--tRNA ligase: tRNA(Cys) + O-phospho-L-serine + ATP <=> O-phospho-L-seryl-tRNA(Cys) + diphosphate + AMP [generic compartment 1]. Genes: sepS. EC 6.1.1.27
- serine--tRNA ligase: tRNA(Sec) + ATP + L-serine <=> L-seryl-tRNA(Sec) + diphosphate + AMP [generic compartment 1]. Genes: serS. EC 6.1.1.11
